catechol degradation to 2-hydroxypentadienoate II in Hypericibacter adhaerens
Subsystem of Hypericibacter-adhaerens (paromita98/RECONSTRUCTION-OF-GENOME-SCALE-METABOLIC-MODEL), a genome-scale metabolic model of Hypericibacter adhaerens. It holds 7 reactions and 14 genes.

1. Catechol:oxygen 2,3-oxidoreductase(decyclizing) (rxn00587_c0), EC 1.13.11.2
   O2 + Catechol => H+ + 2-Hydroxymuconic semialdehyde  (cytosol)

2. 2-Hydroxymuconate semialdehyde:NAD+ 6-oxidoreductase (rxn01993_c0), EC 1.2.1.85
   H2O + NAD + 2-Hydroxymuconic semialdehyde <=> 2 H+ + NADH + 2-Hydroxymuconate  (cytosol)
   Genes: NZ_CP042582_1_1991488_1992942 or NZ_CP042582_1_2425901_2427379 or NZ_CP042582_1_2951513_2950020 or NZ_CP042582_1_2965617_2967059 or NZ_CP042582_1_3060313_3058838 or NZ_CP042582_1_3361470_3360076 or NZ_CP042582_1_4076537_4075089 or NZ_CP042582_1_5062101_5063570 or NZ_CP042582_1_5118402_5119871 or NZ_CP042582_1_5355824_5357293 or NZ_CP042582_1_714560_713142 or NZ_CP042582_1_716219_714801 or NZ_CP042582_1_722155_720719 or NZ_CP042582_1_957143_958567

3. 3-Methylcatechol:oxygen 2,3-oxidoreductase(decyclizing) (rxn02861_c0), EC 1.13.11.2
   O2 + 3-Methylcatechol => H+ + 2-Hydroxy-6-oxo-hept-2,4-dienoate  (cytosol)

4. 4-Methylcatechol:oxygen 2,3-oxidoreductase(decyclizing) (rxn03607_c0), EC 1.13.11.2
   O2 + 4-Methylcatechol => H+ + 2-Hydroxy-5-methyl-cis,cis-muconic semialdehyde  (cytosol)

5. rxn03704 (rxn03704_c0), EC 1.13.11.2
   O2 + 3-Vinylcatechol => H+ + 2-Hydroxy-6-oxoocta-2,4,7-trienoate  (cytosol)

6. rxn03706 (rxn03706_c0), EC 1.13.11.2
   O2 + 4-Chlorocatechol => H+ + 5-Chloro-2-hydroxymuconic semialdehyde  (cytosol)

7. 2,3-dihydroxybenzenesulfonate 2,3-dioxygenase (rxn07602_c0), EC 1.13.11.2
   H2O + O2 + 3-Sulfocatechol => 2 H+ + Sulfite + 2-Hydroxymuconate  (cytosol)